Pathway: MAPK signaling pathway - Anolis sagrei ordinatus (Brown anole)
KEGG pathway asao04010
Organism: Anolis sagrei ordinatus (Brown anole) (Eukaryotes > Animals > Reptiles > Squamata)
Derived from the reference map by orthology, which does not show that the pathway is active here.
Class: Environmental Information Processing > Signal transduction

The mitogen-activated protein kinase (MAPK) cascade is a highly conserved module that is involved in various cellular functions, including cell proliferation, differentiation and migration. Mammals express at least four distinctly regulated groups of MAPKs, extracellular signal-related kinases (ERK)-1/2, Jun amino-terminal kinases (JNK1/2/3), p38 proteins (p38alpha/beta/gamma/delta) and ERK5, that are activated by specific MAPKKs: MEK1/2 for ERK1/2, MKK3/6 for the p38, MKK4/7 (JNKK1/2) for the JNKs, and MEK5 for ERK5. Each MAPKK, however, can be activated by more than one MAPKKK, increasing the complexity and diversity of MAPK signalling. Presumably each MAPKKK confers responsiveness to distinct stimuli. For example, activation of ERK1/2 by growth factors depends on the MAPKKK c-Raf, but other MAPKKKs may activate ERK1/2 in response to pro-inflammatory stimuli.

Interactions and regulation (reference wiring, genes placed by orthology)
- Key: -> activation, -| inhibition, => induced expression, =| repressed expression, --- binding, -+- dissociation, ..> indirect effect, -/- lost interaction, ... state change.
- 3',5'-Cyclic AMP -> RAPGEF2; PRKACB/132768719 [PKA]
- RAPGEF2 -> HRAS group (HRAS, KRAS, NRAS, RRAS2, RRAS, MRAS, 132777938 [KRAS], 132779477 [RRAS2])
- HRAS group -> BRAF; RAF1; ARAF
- HRAS group is linked to MAP3K1 (relation type not given)
- ARAF -> MAP2K1; MAP2K2 (phosphorylation)
- MAP2K2 phosphorylates MAPK3/MAPK1
- MAPK3/MAPK1 --- LAMTOR3
- MAPK3/MAPK1 phosphorylates MAPT, STMN1, PLA2G4B group (PLA2G4B, PLA2G4A, 132766461 [PLA2G4], 132766485 [PLA2G4], 132766515 [PLA2G4], 132766526 [PLA2G4], 132771363 [PLA2G4], 132778046 [PLA2G4], 132778047 [PLA2G4], 132778048 [PLA2G4], 132779609 [PLA2G4]), MKNK1/MKNK2, RPS6KA2 group (RPS6KA2, RPS6KA6, RPS6KA3, RPS6KA1), ELK1, ELK4 and the complex of MYC + MAX group (MAX, 132765949 [MAX], 132769940 [MAX], 132777087 [MAX])
- LAMTOR3 --- MAP2K1; MAP2K2
- MAP2K1 phosphorylates MAPK3/MAPK1
- RPS6KA2 group phosphorylates ATF4
- MKNK1/MKNK2 phosphorylates ATF4
- RAF1 phosphorylates MAP2K1 and MAP2K2
- BRAF phosphorylates MAP2K1 and MAP2K2
- MAP3K1 phosphorylates CHUK/IKBKB/IKBKG, MAP2K4, MAP2K1 and MAP2K2
- CHUK/IKBKB/IKBKG ..> NFKB1 group (NFKB1, NFKB2, RELA, RELB)
- MAP2K4 --- MAPK8IP3; CRK/132777812 [CRK]; FLNA; ARRB2/132770298 [ARRB]
- MAP2K4 phosphorylates MAPK9/MAPK8/MAPK10
- MAPK8IP3 --- MAP3K1
- MAPK9/MAPK8/MAPK10 --- MAPK8IP3; CRK/132777812 [CRK]
- MAPK9/MAPK8/MAPK10 phosphorylates JUN/FOS, JUND, ELK1 and 132777525 [TP53]/132777527 [TP53]/132777528 [TP53]
- MAPK9/MAPK8/MAPK10 -| NFATC1; NFATC3 (phosphorylation)
- PRKACB/132768719 [PKA] phosphorylates RAP1A/RAP1B
- RAP1A/RAP1B -> BRAF
- Diacylglycerol -> PRKCA/PRKCB/PRKCG; PRKACB/132768719 [PKA]
- PRKCA/PRKCB/PRKCG phosphorylates HRAS group and RAF1
- CACNA1A group (CACNA1A, CACNA1B, CACNA1C, CACNA1D, CACNA1E, CACNA1F, CACNA1G, CACNA1H, CACNA1I, CACNA1S, CACNA2D1, CACNA2D2, CACNA2D3, CACNA2D4, CACNB1, CACNB2, CACNB3, CACNB4, CACNG1, CACNG2, CACNG3, CACNG4, CACNG5, CACNG6, CACNG7, CACNG8) is linked to RASGRF1/RASGRF2 and RASGRP1 group (RASGRP1, RASGRP2, RASGRP3, RASGRP4) via Calcium cation
- RASGRP1 group -> HRAS group
- RASGRF1/RASGRF2 -> HRAS group
- EGF group (EGF, TGFA, EREG, AREG, FGF1, FGF2, FGF3, FGF4, FGF7, FGF16, FGF10, FGF8, FGF9, FGF6, FGF20, FGF5, FGF22, FGF18, FGF19, FGF21, FGF23, NGF, BDNF, NTF3, NTF4, INS, IGF1, IGF2, PDGFA, PDGFB, PDGFD, PDGFC, CSF1, KITLG, FLT3LG, VEGFA, VEGFB, PGF, VEGFD, VEGFC, HGF, ANGPT1, ANGPT2, ANGPT4, EFNA3, EFNA1, EFNA5, EFNA2, GDNF, NRTN, ARTN, 132780528 [VEGFA], 132781453 [ANGPT2], 132764117 [EFNA]) -> EGFR group (EGFR, ERBB2, ERBB3, ERBB4, FGFR1, FGFR2, FGFR4, NGFR, NTRK1, NTRK2, INSR, IGF1R, PDGFRA, PDGFRB, CSF1R, KIT, FLT3, FLT1, FLT4, MET, TEK, EPHA2, RET, 132771374 [FGFR3], 132779046 [NGFR], 132763093 [FLT1], 132776653 [KDR], 132777234 [KDR])
- GNA12/GNG12 -> RASA2
- RASA2 -| HRAS group
- SOS1/132760717 [SOS] --- GRB2
- SOS1/132760717 [SOS] -> HRAS group
- GRB2 --- EGFR group
- NF1 -| HRAS group
- RASA1 -| HRAS group
- PTPRR group (PTPRR, PTPN5, PTPN7, DUSP3) -| MAPK3/MAPK1 (dephosphorylation)
- DUSP1 group (DUSP1, DUSP4, DUSP7, DUSP5, DUSP8, DUSP16, DUSP2, DUSP6, DUSP10, 132764404 [DUSP10]) -| MAPK3/MAPK1 (dephosphorylation)
- HSPA8 group (HSPA8, 132764141 [HSPA1_6_8], 132764571 [HSPA1_6_8], 132780170 [HSPA1_6_8]) -| MAPK9/MAPK8/MAPK10
- PPP3CB group (PPP3CB, PPP3CA, PPP3CC, PPP3R1) dephosphorylates NFATC1 and NFATC3
- the complex of SRF + ELK4 + ELK1 => FOS
- SRF --- ELK1; ELK4
- RAC1 group (RAC1, CDC42, RAC2, RAC3) -> MAP3K1; PAK1/PAK2
- PAK1/PAK2 phosphorylates MAP3K2/MAP3K3/132779008 [MAP3K3]
- MAP4K4/132763237 [MAP4K4] phosphorylates MAP3K1
- MAP4K3 phosphorylates MAP3K1
- MAP3K9/MAP3K10/MAP3K21 phosphorylates MAP2K7
- MAP2K7 --- MAPK8IP3
- MAP2K7 phosphorylates MAPK9/MAPK8/MAPK10
- MAP3K8 phosphorylates MAP3K14, CHUK/IKBKB/IKBKG, MAP2K1 and MAP2K2
- MAP3K14 ..> NFKB1 group
- MAP3K14 phosphorylates CHUK/IKBKB/IKBKG
- PPM1A/132780789 [PPM1A]/132780794 [PPM1A] -| 132780018 [MAP2K3]; MAP2K6; MAP2K7; MAP2K4 (dephosphorylation)
- MAP2K6 phosphorylates MAPK13 group (MAPK13, MAPK14, MAPK11, MAPK12)
- MAPK13 group phosphorylates ATF2, ELK1, 132777525 [TP53]/132777527 [TP53]/132777528 [TP53], ELK4, DDIT3, MAX group, MEF2C, MAPKAPK5, MAPKAPK2/MAPKAPK3, RPS6KA5/RPS6KA4 and CDC25B
- RPS6KA5/RPS6KA4 phosphorylates ATF4
- MAPKAPK2/MAPKAPK3 phosphorylates HSPB1 and ATF4
- MAPKAPK5 phosphorylates HSPB1
- 132780018 [MAP2K3] phosphorylates MAPK13 group
- MAPK8IP1/MAPK8IP2 --- MAPK9/MAPK8/MAPK10; MAP2K7; MAP3K11; MAP4K1
- MAP4K1 phosphorylates MAP3K11
- MAP3K11 --- MAPK8IP3
- MAP3K11 phosphorylates MAP2K7
- DUSP4 group (DUSP4, DUSP7, DUSP5, DUSP8, DUSP16, DUSP2, DUSP10, 132764404 [DUSP10]) -| MAPK9/MAPK8/MAPK10; MAPK13 group (dephosphorylation)
- MECOM -| MAPK9/MAPK8/MAPK10
- 132766766 [TNF]/132766767 [TNF]/132766768 [TNF] -> 132767942 [TNFRSF1A]
- IL1B -> IL1R1/IL1RAP/132771569 [IL1R1]
- IL1R1/IL1RAP/132771569 [IL1R1] -> MYD88/132769661 [MYD88]
- MYD88/132769661 [MYD88] -> IRAK1/IRAK4
- IRAK1/IRAK4 -> TRAF6 (indirect effect)
- TRAF6 --- TAB1
- TAB1 -> MAP3K7
- MAP3K7 phosphorylates MAP3K14, CHUK/IKBKB/IKBKG, 132780018 [MAP2K3], MAP2K6 and NLK/132777807 [NLK]
- FASLG -> FAS
- FAS -> 132765850 [DAXX]/132765851 [DAXX]
- 132765850 [DAXX]/132765851 [DAXX] -> MAP3K5
- MAP3K5 phosphorylates 132780018 [MAP2K3] and MAP2K6
- TGFB1 group (TGFB1, TGFB2, TGFB3, 132764403 [TGFB2]) -> TGFBR2/TGFBR1/132774781 [TGFBR2]
- TGFBR2/TGFBR1/132774781 [TGFBR2] -> 132765850 [DAXX]/132765851 [DAXX]
- Lipopolysaccharide -> 132772739 [CD14]/132772740 [CD14]
- 132772739 [CD14]/132772740 [CD14] ..> TAB1
- CASP3 -> STK4/STK3; PAK1/PAK2; MAP3K1
- TRAF2 -> MAP4K2; MAP3K5; MAP3K1; TAB1
- MAP3K12/MAP3K13 phosphorylates MAP2K7
- MAP3K20 phosphorylates MAP2K7
- MAP3K6 phosphorylates 132780018 [MAP2K3] and MAP2K6
- AKT3/AKT1/AKT2 -| MAP3K5; MAP2K4 (phosphorylation)
- PTPRR group -| MAPK9/MAPK8/MAPK10; MAPK13 group (dephosphorylation)
- GADD45G/GADD45A -> MAP3K4
- MAP3K4 -> 132780018 [MAP2K3]; MAP2K6 (phosphorylation)
- TAB2 --- TRAF6
- TAB2 -> MAP3K7
- ECSIT --- TRAF6
- TAOK1/TAOK2/TAOK3 -> 132780018 [MAP2K3]; MAP2K6 (phosphorylation)
- PPM1B -| MAP3K7 (dephosphorylation)
- PPP5C -| MAP3K5 (dephosphorylation)
- MAP2K5 phosphorylates MAPK7
- MAPK7 phosphorylates NR4A1

Genes
- 132760717: son of sevenless [K03099]
- FGF3 (132760722): fibroblast growth factor 3 [K04358]
- MAP3K7 (132760802): mitogen-activated protein kinase kinase kinase 7 isoform X1 [K04427; EC 2.7.11.25]
- MAP3K5 (132760994): mitogen-activated protein kinase kinase kinase 5 isoform X1 [K04426; EC 2.7.11.25]
- TAB2 (132761043): TGF-beta-activated kinase 1 and MAP3K7-binding protein 2 isoform X1 [K04404]
- MAP3K4 (132761109): mitogen-activated protein kinase kinase kinase 4 isoform X1 [K04428; EC 2.7.11.25]
- RPS6KA2 (132761123): ribosomal protein S6 kinase alpha-2 isoform X1 [K04373; EC 2.7.11.1]
- MAP3K21 (132761186): mitogen-activated protein kinase kinase kinase 21 isoform X1 [K17534; EC 2.7.11.25]
- AKT3 (132761223): RAC-gamma serine/threonine-protein kinase isoform X1 [K04456; EC 2.7.11.1]
- RASGRP3 (132761275): ras guanyl-releasing protein 3 isoform X1 [K12362]
- PPM1A (132761284): protein phosphatase 1A [K04457; EC 3.1.3.16]
- VEGFA (132761296): vascular endothelial growth factor A, long form isoform X1 [K05448]
- DUSP10 (132761397): dual specificity protein phosphatase 10 [K20216; EC 3.1.3.16, 3.1.3.48]
- TGFB2 (132761412): transforming growth factor beta-2 proprotein [K13376]
- PPM1B (132761483): protein phosphatase 1B isoform X1 [K04461; EC 3.1.3.16]
- SRF (132761509): serum response factor isoform X1 [K04378]
- MAP4K3 (132761544): mitogen-activated protein kinase kinase kinase kinase 3 isoform X1 [K04406; EC 2.7.11.1]
- SOS1 (132761545): son of sevenless homolog 1 [K03099]
- AKT1 (132761597): RAC-alpha serine/threonine-protein kinase [K04456; EC 2.7.11.1]
- FGF4 (132761855): fibroblast growth factor 4 [K04358]
- INS (132761878): insulin [K04526]
- FGF7 (132762384): fibroblast growth factor 7 [K04358]
- MAP2K1 (132762408): dual specificity mitogen-activated protein kinase kinase 1 [K04368; EC 2.7.12.2]
- MAP2K5 (132762417): dual specificity mitogen-activated protein kinase kinase 5 [K04463; EC 2.7.12.2]
- RASGRF1 (132762445): ras-specific guanine nucleotide-releasing factor 1 isoform X1 [K04349]
- IGF1R (132762556): insulin-like growth factor 1 receptor [K05087; EC 2.7.10.1]
- RPS6KA6 (132762994): ribosomal protein S6 kinase alpha-6 [K04373; EC 2.7.11.1]
- 132763093: vascular endothelial growth factor receptor kdr-like [K05096; EC 2.7.10.1]
- FGF16 (132763109): fibroblast growth factor 16 [K04358]
- 132763237: mitogen-activated protein kinase kinase kinase kinase 4-like [K04407; EC 2.7.11.1]
- TAOK1 (132763302): serine/threonine-protein kinase TAO1 isoform X1 [K04429; EC 2.7.11.1]
- RPS6KA5 (132763326): ribosomal protein S6 kinase alpha-5 [K04445; EC 2.7.11.1]
- CRK (132763461): adapter molecule crk [K04438]
- NLK (132763478): serine/threonine-protein kinase NLK isoform X1 [K04468; EC 2.7.11.24]
- NF1 (132763525): neurofibromin isoform X1 [K08052]
- TRAF2 (132763641): TNF receptor-associated factor 2 isoform X1 [K03173; EC 2.3.2.27]
- CACNA1B (132763864): voltage-dependent N-type calcium channel subunit alpha-1B [K04849]
- HSPB1 (132763887): heat shock protein beta-1 [K04455]
- 132764117: ephrin-A [K05462]
- EFNA3 (132764118): ephrin-A3 isoform X1 [K05462]
- EFNA1 (132764119): ephrin-A1 isoform X1 [K05462]
- 132764141: heat shock 70kDa protein 1/6/8 [K03283]
- TGFB3 (132764247): LOW QUALITY PROTEIN: transforming growth factor beta-3 proprotein [K13377]
- RELA (132764274): transcription factor p65 [K04735]
- RPS6KA4 (132764301): ribosomal protein S6 kinase alpha-4 [K16510; EC 2.7.11.1]
- MAP3K11 (132764355): mitogen-activated protein kinase kinase kinase 11 [K04419; EC 2.7.11.25]
- MAP4K2 (132764356): mitogen-activated protein kinase kinase kinase kinase 2 isoform X1 [K04414; EC 2.7.11.1]
- FOS (132764361): protein c-Fos [K04379]
- RASGRP2 (132764363): RAS guanyl-releasing protein 2 [K12361]
- 132764403: transforming growth factor beta-2 [K13376]
- 132764404: LOW QUALITY PROTEIN: dual specificity protein phosphatase 10-like [K20216; EC 3.1.3.16, 3.1.3.48]
- VEGFB (132764415): vascular endothelial growth factor B [K05448]
- PGF (132764417): placenta growth factor isoform X1 [K16859]
- 132764571: heat shock 70kDa protein 1/6/8 [K03283]
- NTRK1 (132764609): high affinity nerve growth factor receptor [K03176; EC 2.7.10.1]
- CDC42 (132764663): cell division control protein 42 homolog isoform X1 [K04393]
- EPHA2 (132764781): ephrin type-A receptor 2 isoform X1 [K05103; EC 2.7.10.1]
- RASGRP1 (132765730): LOW QUALITY PROTEIN: RAS guanyl-releasing protein 1 [K04350]
- 132765850: death-associated protein 6 [K02308]
- 132765851: death-associated protein 6 [K02308]
- 132765949: protein max-like [K04453]
- PLA2G4B (132766450): cytosolic phospholipase A2 beta [K16342; EC 3.1.1.4]
- 132766461: cytosolic phospholipase A2 delta-like [K16342; EC 3.1.1.4]
- 132766485: cytosolic phospholipase A2 epsilon-like [K16342; EC 3.1.1.4]
- 132766515: cytosolic phospholipase A2 epsilon-like [K16342; EC 3.1.1.4]
- 132766526: cytosolic phospholipase A2 epsilon-like [K16342; EC 3.1.1.4]
- 132766766: tumor necrosis factor superfamily, member 2 [K03156]
- 132766767: tumor necrosis factor superfamily, member 2 [K03156]
- 132766768: tumor necrosis factor superfamily, member 2 [K03156]
- GDNF (132766934): glial cell line-derived neurotrophic factor [K05452]
- FGF10 (132766969): fibroblast growth factor 10 [K04358]
- MAP3K1 (132766999): mitogen-activated protein kinase kinase kinase 1 isoform X1 [K04416; EC 2.7.11.25]
- MAP3K9 (132767087): mitogen-activated protein kinase kinase kinase 9 isoform X1 [K04417; EC 2.7.11.25]
- RASGRF2 (132767109): ras-specific guanine nucleotide-releasing factor 2 isoform X1 [K12326]
- RASA1 (132767131): ras GTPase-activating protein 1 [K04352]
- MEF2C (132767138): myocyte-specific enhancer factor 2C isoform X1 [K04454]
- EFNA5 (132767187): ephrin-A5 isoform X1 [K05462]
- GADD45G (132767277): growth arrest and DNA damage-inducible protein GADD45 gamma [K04402]
- NTRK2 (132767314): BDNF/NT-3 growth factors receptor isoform X1 [K04360; EC 2.7.10.1]
- TEK (132767449): angiopoietin-1 receptor [K05121; EC 2.7.10.1]
- DUSP4 (132767586): dual specificity protein phosphatase 4 [K04459; EC 3.1.3.16, 3.1.3.48]
- ELK1 (132767624): ETS domain-containing protein Elk-1 isoform X1 [K04375]
- ARAF (132767633): serine/threonine-protein kinase A-Raf [K08845; EC 2.7.11.1]
- MAP3K12 (132767665): mitogen-activated protein kinase kinase kinase 12 [K04423; EC 2.7.11.25]
- DDIT3 (132767724): DNA damage-inducible transcript 3 protein [K04452]
- PRKCA (132767769): protein kinase C alpha type [K02677; EC 2.7.11.13]
- CACNG5 (132767770): voltage-dependent calcium channel gamma-5 subunit [K04870]
- CACNG1 (132767771): voltage-dependent calcium channel gamma-1 subunit [K04866]
- CACNG4 (132767778): voltage-dependent calcium channel gamma-4 subunit [K04869]
- FLNA (132767835): filamin-A isoform X1 [K04437]
- IRAK1 (132767845): interleukin-1 receptor-associated kinase 1 [K04730; EC 2.7.11.1]
- CACNA1F (132767858): voltage-dependent L-type calcium channel subunit alpha-1F isoform X1 [K04853]
- IKBKG (132767870): NF-kappa-B essential modulator isoform X1 [K07210]
- 132767942: tumor necrosis factor receptor superfamily member 1A-like [K03158]
- ECSIT (132768021): evolutionarily conserved signaling intermediate in Toll pathway, mitochondrial [K04405]
- ERBB3 (132768203): receptor tyrosine-protein kinase erbB-3 [K05084; EC 2.7.10.1]
- MAPK8IP1 (132768298): C-Jun-amino-terminal kinase-interacting protein 1 isoform X1 [K04434]
- NR4A1 (132768305): nuclear receptor subfamily 4immunitygroup A member 1 [K04465]
- CACNB3 (132768344): voltage-dependent L-type calcium channel subunit beta-3 isoform X1 [K04864]
- MAP2K6 (132768395): dual specificity mitogen-activated protein kinase kinase 6 [K04433; EC 2.7.12.2]
- MAP2K4 (132768541): dual specificity mitogen-activated protein kinase kinase 4 isoform X1 [K04430; EC 2.7.12.2]
- TRAF6 (132768609): TNF receptor-associated factor 6 [K03175; EC 2.3.2.27]
- GRB2 (132768620): growth factor receptor-bound protein 2 [K04364]
- CACNA1G (132768665): voltage-dependent T-type calcium channel subunit alpha-1G isoform X1 [K04854]
- RAC3 (132768694): ras-related C3 botulinum toxin substrate 3 [K07861]
- 132768719: cAMP-dependent protein kinase catalytic subunit alpha-like [K04345; EC 2.7.11.11]
- MAP2K7 (132768725): dual specificity mitogen-activated protein kinase kinase 7 isoform X1 [K04431; EC 2.7.12.2]
- CACNA1A (132768731): voltage-dependent P/Q-type calcium channel subunit alpha-1A isoform X1 [K04344]
- DUSP1 (132768815): dual specificity protein phosphatase 1 [K21278; EC 3.1.3.16, 3.1.3.48]
- FGF1 (132768852): fibroblast growth factor 1 isoform X1 [K18496]
- MAPK9 (132768923): mitogen-activated protein kinase 9 isoform X1 [K04440; EC 2.7.11.24]
- FLT4 (132768941): vascular endothelial growth factor receptor 3 isoform X1 [K05097; EC 2.7.10.1]
- CSF1R (132768947): macrophage colony-stimulating factor 1 receptor isoform X1 [K05090; EC 2.7.10.1]
- PDGFRB (132768948): platelet-derived growth factor receptor beta isoform X1 [K05089; EC 2.7.10.1]
- FGF19 (132768956): fibroblast growth factor 19 [K22603]
- FGFR4 (132769044): fibroblast growth factor receptor 4 [K05095; EC 2.7.10.1]
- CACNA2D2 (132769139): voltage-dependent calcium channel subunit alpha-2/delta-2 isoform X1 [K04859]
- MAPKAPK3 (132769146): MAP kinase-activated protein kinase 3 isoform X1 [K04444; EC 2.7.11.1]
- DUSP7 (132769179): dual specificity protein phosphatase 7 [K04459; EC 3.1.3.16, 3.1.3.48]
- RAF1 (132769229): RAF proto-oncogene serine/threonine-protein kinase isoform X1 [K04366; EC 2.7.11.1]
- BDNF (132769268): brain-derived neurotrophic factor isoform X1 [K04355]
- CACNA1D (132769269): voltage-dependent L-type calcium channel subunit alpha-1D isoform X1 [K04851]
- CACNA2D3 (132769275): voltage-dependent calcium channel subunit alpha-2/delta-3 isoform X1 [K04860]
- 132769661: myeloid differentiation primary response protein MyD88 [K04729]
- 132769940: protein max-like [K04453]
- 132770298: beta-arrestin [K04439]
- IL1RAP (132770367): interleukin-1 receptor accessory protein [K04723]
- RRAS2 (132770484): ras-related protein R-Ras2 [K07830]
- MECOM (132770523): histone-lysine N-methyltransferase MECOM isoform X1 [K04462; EC 2.1.1.367]
- RASA2 (132770643): ras GTPase-activating protein 2 isoform X1 [K08053]
- PAK2 (132770739): serine/threonine-protein kinase PAK 2 [K04410; EC 2.7.11.1]
- MAP3K13 (132770768): mitogen-activated protein kinase kinase kinase 13 [K04422; EC 2.7.11.25]
- PTPN5 (132770848): tyrosine-protein phosphatase non-receptor type 5 [K18018; EC 3.1.3.48]
- FGF8 (132770880): fibroblast growth factor 8 isoform X1 [K04358]
- DUSP5 (132770945): dual specificity protein phosphatase 5 [K04459; EC 3.1.3.16, 3.1.3.48]
- IGF2 (132770994): insulin-like growth factor II isoform X1 [K13769]
- FGFR2 (132771014): fibroblast growth factor receptor 2 isoform X1 [K05093; EC 2.7.10.1]
- FAS (132771115): tumor necrosis factor receptor superfamily member 6 [K04390]
- DUSP8 (132771118): dual specificity protein phosphatase 8 isoform X1 [K04459; EC 3.1.3.16, 3.1.3.48]
- RET (132771276): proto-oncogene tyrosine-protein kinase receptor Ret [K05126; EC 2.7.10.1]
- PPP3CB (132771320): serine/threonine-protein phosphatase 2B catalytic subunit beta isoform isoform X1 [K04348; EC 3.1.3.16]
- NFKB2 (132771330): nuclear factor NF-kappa-B p100 subunit [K04469]
- 132771363: cytosolic phospholipase A2 zeta-like [K16342; EC 3.1.1.4]
- 132771374: fibroblast growth factor receptor 3 isoform X1 [K05094; EC 2.7.10.1]
- MAPK8 (132771385): mitogen-activated protein kinase 8 isoform X1 [K04440; EC 2.7.11.24]
- CHUK (132771394): inhibitor of nuclear factor kappa-B kinase subunit alpha [K04467; EC 2.7.11.10]
- HRAS (132771520): GTPase HRas [K02833]
- IL1R1 (132771568): interleukin-1 receptor type 1 isoform X1 [K04386]
- 132771569: interleukin-1 receptor-like 2 isoform X1 [K04386]
- MAP4K4 (132771571): mitogen-activated protein kinase kinase kinase kinase 4 isoform X1 [K04407; EC 2.7.11.1]
- VEGFD (132771690): vascular endothelial growth factor D [K05449]
- RPS6KA3 (132771723): ribosomal protein S6 kinase alpha-3 isoform X1 [K04373; EC 2.7.11.1]
- FLT1 (132772117): vascular endothelial growth factor receptor 1 [K05096; EC 2.7.10.1]
- FLT3 (132772119): receptor-type tyrosine-protein kinase FLT3 [K05092; EC 2.7.10.1]
- FGF9 (132772143): fibroblast growth factor 9 [K04358]
- PDGFD (132772192): LOW QUALITY PROTEIN: platelet-derived growth factor D [K05450]
- PAK1 (132772283): serine/threonine-protein kinase PAK 1 [K04409; EC 2.7.11.1]
- 132772739: toll-like receptor 2 [K04391]
- 132772740: toll-like receptor 2 [K04391]
- FASLG (132772749): LOW QUALITY PROTEIN: tumor necrosis factor ligand superfamily member 6 [K04389]
- ANGPT4 (132773006): angiopoietin-4 [K05467]
- STK4 (132773187): serine/threonine-protein kinase 4 [K04411]
- PTPN7 (132773311): tyrosine-protein phosphatase non-receptor type 7 [K18019; EC 3.1.3.48]
- MAX (132773323): protein max isoform X1 [K04453]
- NGF (132773331): beta-nerve growth factor [K02582]
- NRAS (132773340): GTPase NRas [K07828]
- RAP1A (132773551): ras-related protein Rap-1A [K04353]
- MAPKAPK2 (132773604): MAP kinase-activated protein kinase 2 [K04443; EC 2.7.11.1]
- ELK4 (132773624): ETS domain-containing protein Elk-4 [K04376]
- MAPK13 (132773738): mitogen-activated protein kinase 13 [K04441; EC 2.7.11.24]
- MAPK14 (132773739): mitogen-activated protein kinase 14 isoform X1 [K04441; EC 2.7.11.24]
- CACNA1S (132773753): LOW QUALITY PROTEIN: voltage-dependent L-type calcium channel subunit alpha-1S [K04857]
- CSF1 (132773787): macrophage colony-stimulating factor 1 isoform X1 [K05453]
- ARTN (132773822): artemin isoform X1 [K25415]
- MKNK1 (132773883): MAP kinase-interacting serine/threonine-protein kinase 1 isoform X1 [K04372; EC 2.7.11.1]
- JUN (132773982): transcription factor Jun [K04448]
- GADD45A (132774030): growth arrest and DNA damage-inducible protein GADD45 alpha [K04402]
- GNG12 (132774031): guanine nucleotide-binding protein G(I)/G(S)/G(O) subunit gamma-12 [K04347]
- PRKACB (132774078): cAMP-dependent protein kinase catalytic subunit beta isoform X1 [K04345; EC 2.7.11.11]
- MAP3K2 (132774169): mitogen-activated protein kinase kinase kinase 2 [K04420; EC 2.7.11.25]
- MRAS (132774263): ras-related protein M-Ras [K07831]
- CACNA1E (132774390): voltage-dependent R-type calcium channel subunit alpha-1E [K04852]
- PLA2G4A (132774420): cytosolic phospholipase A2 isoform X1 [K16342; EC 3.1.1.4]
- NFATC1 (132774662): nuclear factor of activated T-cells, cytoplasmic 1 isoform X1 [K04446]
- 132774781: TGF-beta receptor type-2-like isoform X1 [K04388; EC 2.7.11.30]
- STK3 (132775015): serine/threonine-protein kinase 3 [K04412]
- ANGPT1 (132775053): angiopoietin-1 isoform X1 [K05465]
- MYC (132775112): myc proto-oncogene protein [K04377]
- FGF6 (132775415): fibroblast growth factor 6 [K04358]
- FGF23 (132775416): fibroblast growth factor 23 [K22428]
- FGF20 (132775450): fibroblast growth factor 20 [K04358]
- MAPK8IP2 (132775597): C-Jun-amino-terminal kinase-interacting protein 2 [K04435]
- KRAS (132775705): GTPase KRas isoform X1 [K07827]
- CACNB4 (132775750): voltage-dependent L-type calcium channel subunit beta-4 isoform X1 [K04865]
- CACNA1C (132775772): voltage-dependent L-type calcium channel subunit alpha-1C isoform X1 [K04850]
- CACNA2D4 (132775774): voltage-dependent calcium channel subunit alpha-2/delta-4 isoform X1 [K04861]
- BRAF (132775824): serine/threonine-protein kinase B-raf isoform X1 [K04365; EC 2.7.11.1]
- IGF1 (132775850): insulin-like growth factor I isoform X1 [K05459]
- CACNG2 (132775902): voltage-dependent calcium channel gamma-2 subunit [K04867]
- RAC2 (132775913): ras-related C3 botulinum toxin substrate 2 [K07860]
- PDGFB (132775954): platelet-derived growth factor subunit B isoform X1 [K17386]
- TAB1 (132775956): TGF-beta-activated kinase 1 and MAP3K7-binding protein 1 isoform X1 [K04403]
- ATF4 (132775963): cyclic AMP-dependent transcription factor ATF-4 [K04374]
- CACNA1I (132775967): voltage-dependent T-type calcium channel subunit alpha-1I isoform X1 [K04856]
- DUSP6 (132776112): dual specificity protein phosphatase 6 isoform X1 [K21946; EC 3.1.3.16, 3.1.3.48]
- KITLG (132776113): kit ligand isoform X1 [K05461]
- PTPRR (132776159): receptor-type tyrosine-protein phosphatase R [K04458; EC 3.1.3.48]
- RAP1B (132776179): ras-related protein Rap-1b isoform X1 [K07836]
- IRAK4 (132776222): interleukin-1 receptor-associated kinase 4 isoform X1 [K04733; EC 2.7.11.1]
- MET (132776257): hepatocyte growth factor receptor [K05099; EC 2.7.10.1]
- MAPK11 (132776292): mitogen-activated protein kinase 11 isoform X1 [K04441; EC 2.7.11.24]
- MAPK12 (132776293): mitogen-activated protein kinase 12 isoform X1 [K04441; EC 2.7.11.24]
- NTF3 (132776430): neurotrophin-3 isoform X1 [K04356]
- DUSP16 (132776439): dual specificity protein phosphatase 16 [K04459; EC 3.1.3.16, 3.1.3.48]
- CACNA2D1 (132776532): voltage-dependent calcium channel subunit alpha-2/delta-1 isoform X1 [K04858]
- HGF (132776534): hepatocyte growth factor isoform X1 [K05460]
- PDGFRA (132776647): platelet-derived growth factor receptor alpha [K04363; EC 2.7.10.1]
- KIT (132776650): mast/stem cell growth factor receptor Kit [K05091; EC 2.7.10.1]
- 132776653: vascular endothelial growth factor receptor 2-like [K05098; EC 2.7.10.1]
- CASP3 (132776702): caspase-3 [K02187; EC 3.4.22.56]
- VEGFC (132776719): vascular endothelial growth factor C isoform X1 [K05449]
- RAPGEF2 (132776766): rap guanine nucleotide exchange factor 2 isoform X1 [K08018]
- PDGFC (132776776): platelet-derived growth factor C [K05450]
- FGF2 (132776870): fibroblast growth factor 2 [K18497]
- EGF (132776917): pro-epidermal growth factor [K04357]
- NFKB1 (132776959): nuclear factor NF-kappa-B p105 subunit [K02580]
- PPP3CA (132776964): protein phosphatase 3 catalytic subunit alpha isoform X1 [K04348; EC 3.1.3.16]
- LAMTOR3 (132776969): ragulator complex protein LAMTOR3 [K04370]
- MAP3K20 (132776995): mitogen-activated protein kinase kinase kinase 20 isoform X1 [K04424; EC 2.7.11.25]
- MAPK10 (132777024): mitogen-activated protein kinase 10 isoform X1 [K04440; EC 2.7.11.24]
- 132777087: protein max-like [K04453]
- ATF2 (132777089): cyclic AMP-dependent transcription factor ATF-2 [K04450]
- 132777234: vascular endothelial growth factor receptor 2-like [K05098; EC 2.7.10.1]
- FGF5 (132777273): fibroblast growth factor 5 [K04358]
- CDC25B (132777305): M-phase inducer phosphatase 2 [K05866; EC 3.1.3.48]
- ARRB2 (132777453): beta-arrestin-2 [K04439]
- 132777525: cellular tumor antigen p53-like [K04451]
- 132777527: cellular tumor antigen p53-like [K04451]
- 132777528: cellular tumor antigen p53-like [K04451]
- MAPK7 (132777726): mitogen-activated protein kinase 7 [K04464; EC 2.7.11.24]
- TAOK2 (132777801): serine/threonine-protein kinase TAO2 isoform X1 [K04429; EC 2.7.11.1]
- 132777807: serine/threonine-protein kinase NLK2-like [K04468; EC 2.7.11.24]
- 132777812: C-crk adapter molecule crk [K04438]
- MAPK3 (132777818): mitogen-activated protein kinase 3 [K04371; EC 2.7.11.24]
- PRKCG (132777885): protein kinase C gamma type [K19663; EC 2.7.11.13]
- CACNG8 (132777887): voltage-dependent calcium channel gamma-8 subunit [K04873]
- CACNG7 (132777888): voltage-dependent calcium channel gamma-7 subunit [K04872]
- FLT3LG (132777935): fms-related tyrosine kinase 3 ligand [K05454]
- 132777938: GTPase KRas [K07827]
- 132778046: cytosolic phospholipase A2 gamma-like [K16342; EC 3.1.1.4]
- 132778047: cytosolic phospholipase A2 gamma-like [K16342; EC 3.1.1.4]
- 132778048: cytosolic phospholipase A2 gamma-like [K16342; EC 3.1.1.4]
- NTF4 (132778098): neurotrophin-4 [K12457]
- RRAS (132778112): ras-related protein R-Ras isoform X1 [K07830]
- DUSP3 (132778130): dual specificity protein phosphatase 3 [K17614; EC 3.1.3.16, 3.1.3.48]
- NGFR (132778158): tumor necrosis factor receptor superfamily member 16 [K02583]
- ERBB2 (132778279): receptor tyrosine-protein kinase erbB-2 [K05083; EC 2.7.10.1]
- CACNB1 (132778293): voltage-dependent L-type calcium channel subunit beta-1 isoform X1 [K04862]
- MAPT (132778298): microtubule-associated protein tau isoform X1 [K04380]
- MAP3K14 (132778327): mitogen-activated protein kinase kinase kinase 14 [K04466; EC 2.7.11.25]
- ERBB4 (132778358): receptor tyrosine-protein kinase erbB-4 [K05085; EC 2.7.10.1]
- MAP3K3 (132778403): mitogen-activated protein kinase kinase kinase 3 [K04421; EC 2.7.11.25]
- TGFBR1 (132778483): TGF-beta receptor type-1 isoform X1 [K04674; EC 2.7.11.30]
- EGFR (132778525): epidermal growth factor receptor [K04361; EC 2.7.10.1]
- TGFBR2 (132778673): TGF-beta receptor type-2 [K04388; EC 2.7.11.30]
- CACNB2 (132778896): voltage-dependent L-type calcium channel subunit beta-2 isoform X1 [K04863]
- MAP3K8 (132778938): mitogen-activated protein kinase kinase kinase 8 isoform X1 [K04415; EC 2.7.11.25]
- MYD88 (132779005): LOW QUALITY PROTEIN: myeloid differentiation primary response protein MyD88 [K04729]
- 132779008: mitogen-activated protein kinase kinase kinase 3-like isoform X1 [K04421; EC 2.7.11.25]
- 132779046: tumor necrosis factor receptor superfamily member 16-like [K02583]
- CACNG6 (132779375): voltage-dependent calcium channel gamma-6 subunit isoform X1 [K04871]
- FGF21 (132779384): fibroblast growth factor 21 [K22429]
- AREG (132779474): amphiregulin [K09782]
- EREG (132779475): proepiregulin [K09784]
- 132779477: Ras-related protein R-Ras2 [K07830]
- 132779609: cytosolic phospholipase A2 gamma-like [K16342; EC 3.1.1.4]
- 132780018: dual specificity mitogen-activated protein kinase kinase 3-like isoform X1 [K04432; EC 2.7.12.2]
- PDGFA (132780030): platelet-derived growth factor subunit A [K04359]
- TGFB1 (132780051): transforming growth factor beta-1 proprotein [K13375]
- RELB (132780057): transcription factor RelB [K09253]
- MAP3K10 (132780126): mitogen-activated protein kinase kinase kinase 10 [K04418; EC 2.7.11.25]
- AKT2 (132780129): RAC-beta serine/threonine-protein kinase [K04456; EC 2.7.11.1]
- 132780170: heat shock 70kDa protein 1/6/8 [K03283]
- RASGRP4 (132780183): RAS guanyl-releasing protein 4 [K12363]
- FGF22 (132780472): fibroblast growth factor 22 [K04358]
- PPP3R1 (132780504): calcineurin subunit B type 1 [K06268]
- 132780528: vascular endothelial growth factor A [K05448]
- MAP4K1 (132780558): mitogen-activated protein kinase kinase kinase kinase 1 [K04408; EC 2.7.11.1]
- MAP3K6 (132780674): mitogen-activated protein kinase kinase kinase 6 [K04425; EC 2.7.11.25]
- STMN1 (132780714): stathmin [K04381]
- RPS6KA1 (132780744): ribosomal protein S6 kinase alpha-1 isoform X1 [K04373; EC 2.7.11.1]
- 132780789: protein phosphatase 1A-like isoform X1 [K04457; EC 3.1.3.16]
- 132780794: protein phosphatase 1A-like isoform X1 [K04457; EC 3.1.3.16]
- INSR (132780958): insulin receptor [K04527; EC 2.7.10.1]
- JUND (132780992): transcription factor JunD [K04449]
- EFNA2 (132781073): ephrin-A2 [K05462]
- MKNK2 (132781102): MAP kinase-interacting serine/threonine-protein kinase 2 [K04372; EC 2.7.11.1]
- TAOK3 (132781292): serine/threonine-protein kinase TAO3 isoform X1 [K04429; EC 2.7.11.1]
- 132781453: angiopoietin 2 [K05466]
- MAPK1 (132781607): mitogen-activated protein kinase 1 [K04371; EC 2.7.11.24]
- MAPKAPK5 (132781682): MAP kinase-activated protein kinase 5 isoform X1 [K04442; EC 2.7.11.1]
- MAP2K2 (132781741): dual specificity mitogen-activated protein kinase kinase 2 [K04369; EC 2.7.12.2]
- NRTN (132781753): neurturin [K25414]
- FGF18 (132781815): fibroblast growth factor 18 [K04358]
- MAPK8IP3 (132781860): C-Jun-amino-terminal kinase-interacting protein 3 isoform X1 [K04436]
- PPP5C (132781880): serine/threonine-protein phosphatase 5 [K04460; EC 3.1.3.16]
- CACNG3 (132781912): voltage-dependent calcium channel gamma-3 subunit isoform X1 [K04868]
- PRKCB (132781913): protein kinase C beta type isoform X1 [K19662; EC 2.7.11.13]
- RAC1 (132782023): ras-related C3 botulinum toxin substrate 1 [K04392]
- CACNA1H (132782099): voltage-dependent T-type calcium channel subunit alpha-1H isoform X1 [K04855]
- GNA12 (132782165): guanine nucleotide-binding protein subunit alpha-12 [K04346]
- HSPA8 (132782299): heat shock cognate 71 kDa protein [K03283]
- IKBKB (132782482): inhibitor of nuclear factor kappa-B kinase subunit beta [K07209; EC 2.7.11.10]
- TGFA (132782524): protransforming growth factor alpha [K08774]
- IL1B (132782531): interleukin-1 beta [K04519]
- DUSP2 (132782619): dual specificity protein phosphatase 2 [K04459; EC 3.1.3.16, 3.1.3.48]
- PPP3CC (132782714): serine/threonine-protein phosphatase 2B catalytic subunit gamma isoform isoform X1 [K04348; EC 3.1.3.16]
- FGFR1 (132782814): fibroblast growth factor receptor 1 isoform X1 [K04362; EC 2.7.10.1]
- NFATC3 (132783354): nuclear factor of activated T-cells, cytoplasmic 3 isoform X1 [K17333]
- ANGPT2 (132783381): angiopoietin-2 [K05466]

Compounds on the reference map, across all species
Calcium cation; Diacylglycerol; Lipopolysaccharide; 3',5'-Cyclic AMP; D-myo-Inositol 1,4,5-trisphosphate

Diseases
- Short-rib thoracic dysplasia (H02157)

Related pathways
- Phosphatidylinositol signaling system; Cell cycle; p53 signaling pathway; Apoptosis; Wnt signaling pathway
